A KEGG organism pathway
Organism: Sulfobacillus acidophilus TPY (Prokaryotes > Bacteria > Clostridia > Sulfobacillus)
Projected from a reference pathway through KEGG orthologs, so not all of it need apply to this organism.

Reactions
  3-Hydroxy-L-kynurenine => 3-Hydroxyanthranilate. 3-Hydroxy-L-kynurenine + H2O <=> 3-Hydroxyanthranilate + L-Alanine (R02668, EC 3.7.1.3). Catalysed by kynureninase: TPY_0089.
  2-Aminomuconate semialdehyde => 2-Aminomuconate. 2-Aminomuconate semialdehyde + NAD+ + H2O <=> 2-Aminomuconate + H+ + NADH (R03889, EC 1.2.1.32). Catalysed by aminomuconate-semialdehyde/2-hydroxymuconate-6-semialdehyde dehydrogenase: hpaE (TPY_0646).
  Indole-3-acetaldehyde => Indole-3-acetate. Indole-3-acetaldehyde + NAD+ + H2O <=> Indole-3-acetate + NADH + H+ (R02678, EC 1.2.1.3). Catalysed by aldehyde dehydrogenase (NAD+): TPY_1318, TPY_3276.
  (Indol-3-yl)acetamide => Indole-3-acetate. (Indol-3-yl)acetamide + H2O <=> Indole-3-acetate + Ammonia (R03096, EC 3.5.1.4). Catalysed by amidase: TPY_1350, amiE (TPY_2008), TPY_3494.
  L-Formylkynurenine => Formylanthranilate. L-Formylkynurenine + H2O <=> Formylanthranilate + L-Alanine (R03936, EC 3.7.1.3). Catalysed by kynureninase: TPY_0089.
  L-Kynurenine => Anthranilate. L-Kynurenine + H2O <=> Anthranilate + L-Alanine (R00987, EC 3.7.1.3). Catalysed by kynureninase: TPY_0089.
  2-Oxoadipate => Glutaryl-CoA. 2-Oxoadipate + CoA + NAD+ <=> Glutaryl-CoA + CO2 + NADH + H+ (R01933, EC 1.2.1.-). Catalysed by dihydrolipoyl dehydrogenase: TPY_2947, lpd (TPY_3236), lpd (TPY_3790); 2-oxoglutarate dehydrogenase E2 component (dihydrolipoamide succinyltransferase): sucB (TPY_1624).
  Glutaryl-CoA => Crotonoyl-CoA. Glutaryl-CoA + Electron-transferring flavoprotein <=> Crotonoyl-CoA + Reduced electron-transferring flavoprotein + CO2 (R02488, EC 1.3.8.6). Catalysed by glutaryl-CoA dehydrogenase: gcdH (TPY_1857).
  Crotonoyl-CoA => (S)-3-Hydroxybutanoyl-CoA. (S)-3-Hydroxybutanoyl-CoA <=> Crotonoyl-CoA + H2O (R03026, EC 4.2.1.17). Catalysed by enoyl-CoA hydratase: paaG (TPY_0690).
  Acetoacetyl-CoA => Acetyl-CoA. 2 Acetyl-CoA <=> CoA + Acetoacetyl-CoA (R00238, EC 2.3.1.9). Catalysed by acetyl-CoA C-acetyltransferase: atoB (TPY_0957), atoB (TPY_1835).
  5-Hydroxyindoleacetaldehyde => 5-Hydroxyindoleacetate. 5-Hydroxyindoleacetaldehyde + NAD+ + H2O <=> 5-Hydroxyindoleacetate + H+ + NADH (R04903, EC 1.2.1.3). Catalysed by aldehyde dehydrogenase (NAD+): TPY_1318, TPY_3276.

This pathway is Tryptophan metabolism - Sulfobacillus acidophilus TPY.
KEGG pathway say00380
Class: Metabolism > Amino acid metabolism
